L-methionine salvage cycle II (plants)

Organism: Zea mays NC350
Source: MaizeGDB_E2P2_NC350 E2P2 pathway table (computationally predicted pathway/genome database)

Reaction steps:
[S-adenosyl-L-methionine biosynthesis]
1. ATP + L-methionine + H2O => S-adenosyl-L-methionine + phosphate + diphosphate (EC 2.5.1.6; S-ADENMETSYN-RXN)
   enzyme: methionine adenosyltransferase, encoded by Zm00036ab134760, Zm00036ab265780, Zm00036ab342410, Zm00036ab350780, Zm00036ab365840, Zm00036ab430030
2. S-adenosyl-L-methionine => H+ + S-methyl-5'-thioadenosine + 1-aminocyclopropane-1-carboxylate (EC 4.4.1.14; 4.4.1.14-RXN)
   enzyme: 1-aminocyclopropane-1-carboxylate synthase, encoded by Zm00036ab057750, Zm00036ab075420, Zm00036ab124170, Zm00036ab329540, Zm00036ab389360, Zm00036ab441130
[S-methyl-5'-thioadenosine degradation I]
3. S-methyl-5'-thioadenosine + H2O => 5-(methylsulfanyl)-D-ribose + adenine (EC 3.2.2.9, 3.2.2.16; METHYLTHIOADENOSINE-NUCLEOSIDASE-RXN)
   enzyme: adenosylhomocysteine nucleosidase, encoded by Zm00036ab037550, Zm00036ab122210, Zm00036ab390150
4. ATP + 5-(methylsulfanyl)-D-ribose => H+ + ADP + S-methyl-5-thio-α-D-ribose 1-phosphate (EC 2.7.1.100; 5-METHYLTHIORIBOSE-KINASE-RXN)
   enzyme: S-methyl-5-thioribose kinase, encoded by Zm00036ab445840
[S-methyl-5-thio-α-D-ribose 1-phosphate degradation I]
5. S-methyl-5-thio-α-D-ribose 1-phosphate => 5-(methylsulfanyl)-ribulose 1-phosphate (EC 5.3.1.23; 5.3.1.23-RXN)
   enzyme: S-methyl-5-thioribose-1-phosphate isomerase, encoded by Zm00036ab173630
6. 5-(methylsulfanyl)-ribulose 1-phosphate => 5-(methylsulfanyl)-2,3-dioxopentyl 1-phosphate + H2O (EC 4.2.1.109; R145-RXN)
   enzyme: methylthioribulose 1-phosphate dehydratase, encoded by Zm00036ab130730, Zm00036ab174940
7. 5-(methylsulfanyl)-2,3-dioxopentyl 1-phosphate => H+ + 2-hydroxy-5-(methylsulfanyl)-3-oxopent-1-enyl 1-phosphate (EC 5.3.2.5; R82-RXN)
   no enzyme is linked to this step in the database
8. 2-hydroxy-5-(methylsulfanyl)-3-oxopent-1-enyl 1-phosphate + H2O => 1,2-dihydroxy-5-(methylsulfanyl)pent-1-en-3-one + phosphate (EC 3.1.3.87; R83-RXN)
   no enzyme is linked to this step in the database
9. 1,2-dihydroxy-5-(methylsulfanyl)pent-1-en-3-one + dioxygen => H+ + 4-(methylsulfanyl)-2-oxobutanoate + formate (EC 1.13.11.54; R147-RXN)
   enzyme: acireductone dioxygenase (Fe(2+)-requiring), encoded by Zm00036ab005060, Zm00036ab038680, Zm00036ab049350, Zm00036ab136620, Zm00036ab137400, Zm00036ab240950, Zm00036ab311720, Zm00036ab395130, Zm00036ab433140
10. 2-oxoglutaramate + L-methionine <=> L-glutamine + 4-(methylsulfanyl)-2-oxobutanoate (EC 2.6.1; RXN-15650)
   no enzyme is linked to this step in the database
11. 2-oxoglutaramate + H2O => 2-oxoglutarate + ammonium (EC 3.5.1.3, 3.5.1.111; RXN-13072)
   enzyme: omega-amidase, encoded by Zm00036ab413320

Genes (29): Zm00036ab134760, Zm00036ab265780, Zm00036ab342410, Zm00036ab350780, Zm00036ab365840, Zm00036ab430030, Zm00036ab057750, Zm00036ab075420, Zm00036ab124170, Zm00036ab329540, Zm00036ab389360, Zm00036ab441130, Zm00036ab037550, Zm00036ab122210, Zm00036ab390150, Zm00036ab445840, Zm00036ab173630, Zm00036ab130730, Zm00036ab174940, Zm00036ab005060, Zm00036ab038680, Zm00036ab049350, Zm00036ab136620, Zm00036ab137400, Zm00036ab240950, Zm00036ab311720, Zm00036ab395130, Zm00036ab433140, Zm00036ab413320

Identifier: PWY-7270
Synonyms: 5'-methylthioadenosine cycle; superpathway of L-methionine recycling (plants); MTA cycle; Yang cycle
Pathway class: L-methionine Salvage
Sub-pathways: S-methyl-5-thio-α-D-ribose 1-phosphate degradation I; S-methyl-5'-thioadenosine degradation I; S-adenosyl-L-methionine biosynthesis
Linked pathways: S-adenosyl-L-methionine -> spermidine biosynthesis I -> spermine biosynthesis; 1-aminocyclopropane-1-carboxylate -> ethylene biosynthesis I (plants)
Evidence in the reference record: experimental
References: PMID 19946895, 20345605

Summary (from the reference record of this pathway):
The biosynthesis of several important metabolites involves the consumption of L-methionine through the utilization of S-adenosyl-L-methionine (SAM), in a reaction that releases S-methyl-5'-thioadenosine (MTA). These metabilites include polyamines (see spermine biosynthesis, spermidine biosynthesis I and aminopropylcadaverine biosynthesis), ethene (see ethylene biosynthesis I (plants)), and bacterial auto-inducers (see autoinducer AI-1 biosynthesis). S-methyl-5'-thioadenosine is a strong inhibitor of polyamine biosynthesis and transmethylation reactions, and its concentration is tightly regulated through the methionine salvage cycle, where MTA is recycled through a series of reactions back to L-methionine. The methionine salvage pathway, also called the Yang cycle, is present with some variations in all types of organisms [PMID 19946895] (Escherichia coli is a notorious exception). It has been partially characterized from a number of organisms, including bacteria [PMID 8227039, 7852397, 8694776, 9880484, 11371200], plants, yeast [PMID 3906034], protozoal parasites [PMID 8585735, 11443076] and rat [PMID 7007366, 7068632, 7852397]. The pathway was best studied in the Gram-negative bacterium Klebsiella pneumoniae. While most of the pathway is conserved among all organisms, several variants exist that differ in the initial steps of the pathway, between S-methyl-5'-thioadenosine (MTA) and 5-methylthioribulose 1-phosphate (MTRP). These variants, describing bacteria and plants, higher eukaryotes, and protozoa, are described by several pathways under S-methyl-5'-thioadenosine Degradation. This metabolic differences in the early steps of the methionine salvage pathway are being exploited for developing new drugs targeted against pathogenic microorganisms [PMID 2854458, 2153115, 1929327]. Several variants of the methionine salvage cycle are available in MetaCyc. The pathway shown here operates in plants and includes a reaction leading to ethene biosynthesis. About This Pathway The pathway shown here depicts the formation of MTA by the production of ethene, although MTA is also formed during the biosynthesis of other compounds, such polyamines (as described in L-methionine salvage cycle I (bacteria and plants)) and phytosiderophores (as described in 2'-deoxymugineic acid phytosiderophore biosynthesis). The pathway was discovered in plants by Baur and Yang while studying ethylene biosynthesis in apple fruit tissue. They noticed that although initial methionine quantities were only sufficient for the production of ethylene for a few hours, ethylene was being produced for months. Since no volatile sulfur was detected, they had concluded that the methionine pool had to be replenished during ethylene production. Indeed, the pathway plays an important role in plants by preventing the depletion of methionine pools during times of ethylene production. When 1-aminocyclopropane-1-carboxylate is siphoned off to produce ethylene, the methylthio group of S-methyl-5'-thioadenosine (MTA) is recycled to methionine via this pathway. Unlike in higher eukaryotes, where the recycling of MTA to methionine starts with phosphorolytic cleavage by EC 2.4.2.28, S-methyl-5′-thioadenosine phosphorylase to yield S-methyl-5-thio-α-D-ribose 1-phosphate, in most bacteria and plants this conversion is achieved by the action of two enzymes - EC 3.2.2.16, methylthioadenosine nucleosidase and EC 2.7.1.100, S-methyl-5-thioribose kinase, via the intermediate S-methyl-5-thio-D-ribose [PMID 8694776, 10574451] (see S-methyl-5'-thioadenosine degradation I). Once S-methyl-5-thio-α-D-ribose 1-phosphate is formed, it is recycled back to L-methionine in 6 steps, comprising an isomerase, a dehydratase, an enolase, a phosphatase, an oxygenase, and a transaminase. The last enzyme, a glutamine-dependent transaminase, produces the byproduct 2-oxoglutaramate, which is believed to be toxic. Thus an additional enzyme, an ω-amidase that converts the latter to 2-oxoglutarate, is also considered a part of the pathway [PMID 24837359]. A note about EC 1.13.11.54, acireductone dioxygenase [iron(II)-requiring] The reaction catalyzed by EC 1.13.11.54, acireductone dioxygenase [iron(II)-requiring], can occur non-enzymatically in the presence of air. It is yet unknown whether the non-enzymatic reaction occurs in vivo [PMID 7852397]. If the enzyme that usually catalyzes this reaction binds a Ni2+ instead of Fe2+, it catalyzes a different reaction (EC 1.13.11.53, acireductone dioxygenase (Ni2+-requiring)), forming a shunt of the methionine salvage pathway (see 3-methylthiopropanoate biosynthesis) [PMID 7852397, 9880484, 11371200]. While the purpose of this shunt is yet unknown, it has been suggested that it may provide a mechanism for regulating L-methionine levels in vivo [PMID 11371200].
